Organism: Hansenula anomala. Proteins placed by automatic annotation (unreviewed entries).

Member: succinate-semialdehyde dehydrogenase (NAD(+)) (EC 1.2.1.24); succinate-semialdehyde dehydrogenase [NAD(P)(+)] (EC 1.2.1.16); succinate-semialdehyde dehydrogenase (NADP(+)) (EC 1.2.1.79). Genes: WICANDRAFT_45566 (A0A1E3NYF1)
  succinate semialdehyde + NAD(+) + H2O = succinate + NADH + 2 H(+) [RHEA:13217]
  succinate semialdehyde + NADP(+) + H2O = succinate + NADPH + 2 H(+) [RHEA:13213]

Pathway: 4-aminobutanoate degradation (amino-acid degradation) in Hansenula anomala.
